One subsystem of EMBL GEMs Thaumasiovibrio occultus C4II189, a genome-scale metabolic model of Thaumasiovibrio occultus C4II189: 3 reactions and 3 genes.
The model file names no subsystems; reactions are grouped by the subsystem or pathway that their identifiers have in BiGG, VMH, KEGG or MetaCyc, so a group may be only a fragment of its pathway.

- CMP + CTP ⇌ 2 CDP in the cytosol. Adenylate kinase, encoded by WP_086937507.1.
- CTP + DCMP ⇌ CDP + DCDP in the cytosol. Adenylate kinase, encoded by WP_086937507.1.
- ATP + H+ + Sulfate → Adenosine 5'-phosphosulfate + Diphosphate in the cytosol. Sulfate adenylyltransferase (EC 2.7.7.4), encoded by WP_086938037.1 and WP_086939995.1.

Subsystem: Nucleotides